A KEGG organism pathway
Organism: Streptomyces alfalfae (Prokaryotes > Bacteria > Actinomycetota > Streptomyces)
Derived from the reference map by orthology, which does not show that the pathway is active here.

Genes:
- A7J05_06215: molecular chaperone HtpG [K04079]
- A7J05_13745: heat-shock protein Hsp20 [K13993]

Name of this pathway: Protein processing in endoplasmic reticulum - Streptomyces alfalfae
KEGG pathway ssia04141
Class: Genetic Information Processing > Folding, sorting and degradation

The endoplasmic reticulum (ER) is a subcellular organelle where proteins are folded with the help of lumenal chaperones. Newly synthesized peptides enter the ER via the sec61 pore and are glycosylated. Correctly folded proteins are packaged into transport vesicles that shuttle them to the Golgi complex. Misfolded proteins are retained within the ER lumen in complex with molecular chaperones. Proteins that are terminally misfolded bind to BiP and are directed toward degradation through the proteasome in a process called ER-associated degradation (ERAD). Accumulation of misfolded proteins in the ER causes ER stress and activates a signaling pathway called the unfolded protein response (UPR). In certain severe situations, however, the protective mechanisms activated by the UPR are not sufficient to restore normal ER function and cells die by apoptosis.
